Dimethylallyl diphosphate biosynthesis in Brevibacillus antibioticus

Class: Isoprenoid biosynthesis. Proteins placed by automatic annotation (unreviewed entries).

Sub-pathway: dimethylallyl diphosphate from (2E)-4-hydroxy-3-methylbutenyl diphosphate
Step 1 of 1: 4-hydroxy-3-methylbut-2-enyl diphosphate reductase (EC 1.17.7.4). Genes: ispH (E8L90_28180, A0A4U2YES3)
  isopentenyl diphosphate + 2 oxidized [2Fe-2S]-[ferredoxin] + H2O = (2E)-4-hydroxy-3-methylbut-2-enyl diphosphate + 2 reduced [2Fe-2S]-[ferredoxin] + 2 H(+) [RHEA:24488]
  dimethylallyl diphosphate + 2 oxidized [2Fe-2S]-[ferredoxin] + H2O = (2E)-4-hydroxy-3-methylbut-2-enyl diphosphate + 2 reduced [2Fe-2S]-[ferredoxin] + 2 H(+) [RHEA:24825]
